# Carbohydrate metabolism > starch metabolism > degradation > phosphorylation > phosphoglucan, water dikinase (PWD)

Organism: Sorghum bicolor
Source: MapMan bin assignment (PLAZA 5.0)

Genes assigned to this bin (1):
- LOC8080376 (phosphoglucan, water dikinase, chloroplastic)

Identifier: 3.2.3.1.2
Parent bin: Carbohydrate metabolism > starch metabolism > degradation > phosphorylation
